Organism: Verticillium dahliae VdLs.17. Proteins placed by automatic annotation (unreviewed entries).

Sub-pathway: (S)-tetrahydrodipicolinate from L-aspartate
Step 2 of 4: aspartate-semialdehyde dehydrogenase (EC 1.2.1.11). Genes: VDAG_02459 (G2WXX7)
  L-aspartate 4-semialdehyde + phosphate + NADP(+) = 4-phospho-L-aspartate + NADPH + H(+) [RHEA:24284]

Sub-pathway: LL-2,6-diaminopimelate from (S)-tetrahydrodipicolinate (succinylase route)
Step 3 of 3: succinyl-diaminopimelate desuccinylase (EC 3.5.1.18). Genes: VDAG_08196 (G2XDG4)
  N-succinyl-(2S,6S)-2,6-diaminopimelate + H2O = (2S,6S)-2,6-diaminopimelate + succinate [RHEA:22608]

Pathway: L-lysine biosynthesis via DAP pathway (amino-acid biosynthesis) in Verticillium dahliae VdLs.17.
